Selenocysteinyl-tRNA(Sec) biosynthesis in Sterolibacterium denitrificans

Class: Aminoacyl-tRNA biosynthesis. Proteins placed by automatic annotation (unreviewed entries).

Sub-pathway: L-seryl-tRNA(Sec) from L-serine and tRNA(Sec)
Step 1 of 1: serine--tRNA ligase (EC 6.1.1.11). Genes: serS (ACY05_02335, A0A656Z9G0)
  tRNA(Sec) + L-serine + ATP = L-seryl-tRNA(Sec) + AMP + diphosphate + H(+) [RHEA:42580]
  tRNA(Ser) + L-serine + ATP = L-seryl-tRNA(Ser) + AMP + diphosphate + H(+) [RHEA:12292]

Not placed at a step:
Other members. Genes: serS (SDENCHOL_21106, A0A7Z7HSX3)
